Pyridoxine 5'-phosphate biosynthesis in Ictalurus punctatus

Class: Cofactor biosynthesis. Proteins placed by automatic annotation (unreviewed entries).

Sub-pathway: pyridoxine 5'-phosphate from D-erythrose 4-phosphate
Step 3 of 5: phosphoserine transaminase (EC 2.6.1.52). Genes: Q2HYP1
  O-phospho-L-serine + 2-oxoglutarate = 3-phosphooxypyruvate + L-glutamate [RHEA:14329]
Step 3 of 5: phosphoserine transaminase (EC 2.6.1.52). Genes: Psat1 (W5UC37)
  O-phospho-L-serine + 2-oxoglutarate = 3-phosphooxypyruvate + L-glutamate [RHEA:14329]
  4-(phosphooxy)-L-threonine + 2-oxoglutarate = (R)-3-hydroxy-2-oxo-4-phosphooxybutanoate + L-glutamate [RHEA:16573]
